Organism: Platysternon megacephalum. Proteins placed by automatic annotation (unreviewed entries).

Sub-pathway: acetoacetate from (S)-3-hydroxy-3-methylglutaryl-CoA
Step 1 of 1: hydroxymethylglutaryl-CoA lyase (EC 4.1.3.4). Genes: DR999_PMT10454 (A0A4D9EHD4), DR999_PMT03316 (A0A4D9EPM1)
  (3S)-3-hydroxy-3-methylglutaryl-CoA = acetoacetate + acetyl-CoA [RHEA:24404]

Pathway: (S)-3-hydroxy-3-methylglutaryl-CoA degradation (metabolic intermediate metabolism) in Platysternon megacephalum.
